Organism: Tepidimonas charontis. Proteins placed by automatic annotation (unreviewed entries).

Sub-pathway: adenosylcobalamin from cob(II)yrinate a,c-diamide
Step 2 of 7: corrinoid adenosyltransferase (EC 2.5.1.17). Genes: btuR (Tchar_00112, A0A554XL17)
  2 cob(II)alamin + reduced [electron-transfer flavoprotein] + 2 ATP = 2 adenosylcob(III)alamin + 2 triphosphate + oxidized [electron-transfer flavoprotein] + 3 H(+) [RHEA:28671]
  2 cob(II)yrinate a,c diamide + reduced [electron-transfer flavoprotein] + 2 ATP = 2 adenosylcob(III)yrinate a,c-diamide + 2 triphosphate + oxidized [electron-transfer flavoprotein] + 3 H(+) [RHEA:11528]
Step 5 of 7: adenosylcobinamide-phosphate guanylyltransferase (EC 2.7.7.62); adenosylcobinamide kinase (EC 2.7.1.156). Genes: cobP (Tchar_00116, A0A554XKY9)
  adenosylcob(III)inamide phosphate + GTP + H(+) = adenosylcob(III)inamide-GDP + diphosphate [RHEA:22712]
  adenosylcob(III)inamide + ATP = adenosylcob(III)inamide phosphate + ADP + H(+) [RHEA:15769]
  adenosylcob(III)inamide + GTP = adenosylcob(III)inamide phosphate + GDP + H(+) [RHEA:15765]
Step 7 of 7: adenosylcobinamide-GDP ribazoletransferase (EC 2.7.8.26). Genes: cobV (Tchar_00106, A0A554XKY0)
  alpha-ribazole + adenosylcob(III)inamide-GDP = adenosylcob(III)alamin + GMP + H(+) [RHEA:16049]
  alpha-ribazole 5'-phosphate + adenosylcob(III)inamide-GDP = adenosylcob(III)alamin 5'-phosphate + GMP + H(+) [RHEA:23560]

Not placed at a step:
Other members. Genes: cobQ (Tchar_00108, A0A554XKY2), cobD (Tchar_00110, A0A554XKZ3)

Pathway: adenosylcobalamin biosynthesis (cofactor biosynthesis) in Tepidimonas charontis.
